EMBL GEMs Ochrovirga pacifica S85, a genome-scale metabolic model of Ochrovirga pacifica S85: subsystems with one or two reactions
The model file names no subsystems; reactions are grouped by the subsystem or pathway that their identifiers have in BiGG, VMH, KEGG or MetaCyc, so a group may be only a fragment of its pathway.

Ubiquinone and other terpenoid-quinone biosynthesis
- 2-Oxoglutarate + H+ + Isochorismate -> 2-Succinyl-6-hydroxy-2,4-cyclohexadiene-1-carboxylate + CO2 + Pyruvate in the cytosol. 2 succinyl 6 hydroxy 2 4 cyclohexadiene 1 carboxylate synthase (EC 2.2.1.9, 2.5.1.64, 4.1.1.71), encoded by WP_010135010.1.

Benzoate degradation
- Coenzyme A + 3-Oxoadipyl-CoA -> Acetyl-CoA + Succinyl-CoA in the cytosol. 3-oxoadipyl-CoA thiolase (EC 2.3.1.174), encoded by WP_010136893.1.

Tyrosine metabolism
- H2O + Nicotinamide adenine dinucleotide + 2-Hydroxy-5-carboxymethylmuconate-Semialdehyde -> 2 H+ + Nicotinamide adenine dinucleotide - reduced + 5-Carboxymethyl-2-hydroxymuconate in the cytosol. 4 carboxy 2 hydroxymuconate 6 semialdehyde dehydrogenase (EC 1.2.1.60), no gene assigned.
- 2-Hydroxyhepta-2-4-dienedioate <-> 2-Oxohept-3-ene-1,7-dioate in the cytosol. 2-hydroxyhepta-2,4-diene-1,7-dioate isomerase, encoded by WP_010135002.1.

Aminosugars metabolism
- N-Acetyl-D-glucosamine 6-phosphate <-> N-Acetyl-D-glucosamine 1-phosphate in the cytosol. Phosphoacetylglucosamine mutase (EC 5.4.2.3), no gene assigned.

Fatty Acid Degradation
- Crotonoyl-CoA + H+ + Nicotinamide adenine dinucleotide - reduced -> Butanoyl-CoA + Nicotinamide adenine dinucleotide in the cytosol. Acyl-CoA dehydrogenase (butanoyl-CoA) (EC 1.3.99.2), encoded by WP_010134842.1 or WP_010135816.1.
- H+ + Trans-Hex-2-enoyl-CoA + Nicotinamide adenine dinucleotide - reduced -> Hexanoyl-CoA (n-C6:0CoA) + Nicotinamide adenine dinucleotide in the cytosol. Acyl-CoA dehydrogenase (hexanoyl-CoA) (EC 1.3.1.44), encoded by WP_010134842.1.

Nucleotides and nucleic acids
- ATP + Deoxycytidine -> ADP + DCMP + H+ in the cytosol. Deoxycytidine kinase (EC 2.7.1.145, 2.7.1.213, 2.7.1.74), encoded by WP_010133936.1.
- ATP + 2-(Formamido)-N1-(5-phospho-D-ribosyl)acetamidine -> ADP + 5-amino-1-(5-phospho-D-ribosyl)imidazole + H+ + Phosphate in the cytosol. Phosphoribosylaminoimidazole synthetase (EC 6.3.3.1), encoded by WP_010136479.1.

Nucleotide Metabolism
- AMP + Inorganic triphosphate <-> ADP + Diphosphate in the cytosol. Adenylate kinase (Inorganic triphosphate) (EC 2.7.4.3), encoded by WP_010134368.1.
- ATP + Ammonium + UTP -> ADP + CTP + 2 H+ + Phosphate in the cytosol. CTP synthase  NH3 (EC 6.3.4.2), encoded by WP_010135789.1.

Nucleotides
- DAMP + DATP <-> 2 DADP in the cytosol. Adenylate kinase (d form), encoded by WP_010134368.1.
- ATP + H+ + Sulfate -> Adenosine 5'-phosphosulfate + Diphosphate in the cytosol. Sulfate adenylyltransferase (EC 2.7.7.4), encoded by WP_010136167.1 and WP_010136168.1.

Coenzymes and prosthetic groups
- 5-amino-1-(5-phospho-D-ribosyl)imidazole + H2O -> 4-Amino-5-hydroxymethyl-2-methylpyrimidine + Glycolaldehyde + 0.5 O2 + Phosphate in the cytosol. 4 amino 5 hydroxymethyl 2 methylpyrimidine synthetase, encoded by WP_010136899.1.

IMP Biosynthesis
- 5-amino-1-(5-phospho-D-ribosyl)imidazole + CO2 <-> 5-amino-1-(5-phospho-D-ribosyl)imidazole-4-carboxylate + H+ in the cytosol. Phosphoribosylaminoimidazole carboxylase (EC 4.1.1.21), encoded by WP_010134411.1 and WP_010134413.1.

TCA cycle
- Nicotinamide adenine dinucleotide + Dihydrolipoamide -> H+ + Nicotinamide adenine dinucleotide - reduced + Lipoamide in the cytosol. Pyruvate dehydrogenase (dihydrolipoamide dehydrogenase) reversible (EC 1.8.1.4), encoded by WP_010134504.1 or WP_010135597.1.
- 2-Oxoglutarate + H+ + Lipoamide <-> CO2 + S Succinyldihydrolipoamide in the cytosol. Oxoglutarate dehydrogenase (lipoamide) (EC 1.2.4.2), encoded by WP_010135203.1.

Glycerolipid metabolism
- D-Glyceraldehyde + H+ + Nicotinamide adenine dinucleotide phosphate - reduced -> Glycerol + Nicotinamide adenine dinucleotide phosphate in the cytosol. Alcohol dehydrogenase  glycerol  NADP (EC 1.1.1.72), encoded by WP_010135909.1.

Starch metabolism
- 199 H2O + Amylose (n=300 repeat units, alpha-1,4-glc) -> 100 D-Glucose + 100 Maltose in the extracellular space. Amylose hydrolysis by alpha-1,4-amylase, encoded by WP_010133871.1.

Phenylalanine, tyrosine and tryptophan biosynthesis
- Chorismate + Ammonium -> Anthranilate + H+ + H2O + Pyruvate in the cytosol. Anthranilate synthase 2 (EC 4.1.3.27), encoded by WP_010135582.1 and WP_010135583.1.

Starch and sucrose metabolism
- H2O + Cellobiose -> 2 D-Glucose in the cytosol. Beta-glucosidase (EC 3.2.1.74), encoded by WP_010134470.1 or WP_010136354.1.
- Maltose + Phosphate -> D-Glucose + Beta D Glucose 1 phosphate in the cytosol. Maltose phosphorylase (EC 2.4.1.8), encoded by WP_010136933.1.

Butanoate metabolism
- Nicotinamide adenine dinucleotide + R R 2 3 Butanediol <-> H+ + Nicotinamide adenine dinucleotide - reduced + R Acetoin in the cytosol. R R  butanediol dehydrogenase (EC 1.1.1.4), encoded by WP_010133971.1.
- CO2 + H2O <-> H+ + Bicarbonate in the cytosol. HCO3 equilibration reaction (EC 4.2.1.1), encoded by WP_010135696.1 or WP_010135697.1 (can also be spontaneous).

Transport, ABC system
- ATP [cytosol] + H2O [cytosol] + Choline sulfate [periplasm] -> ADP [cytosol] + H+ [cytosol] + Phosphate [cytosol] + Choline sulfate [cytosol]. Choline sulfate ABC transporter, no gene assigned.

Alternate Carbon and Nitrogen source, Amines and Polyamines Metabolism
- H2O + Choline sulfate -> Choline + H+ + Sulfate in the cytosol. CHOLINE-SULFATASE-RXN (EC 3.1.6.6), encoded by WP_010134628.1.

Membrane bioenergetics
- 2 H+ [cytosol] + 0.5 O2 [cytosol] + Menaquinol 7 [cytosol] -> H2O [cytosol] + 2 H+ [extracellular space] + Menaquinone 7 [cytosol]. Menaquinol oxidase  71 protons, no gene assigned.
- H+ + Nicotinamide adenine dinucleotide - reduced + Menaquinone 7 -> Nicotinamide adenine dinucleotide + Menaquinol 7 in the cytosol. NADH dehydrogenase  Menaquinone 7  no proton, encoded by WP_010135505.1.

Purine metabolism
- ATP + Deoxyadenosine -> ADP + DAMP + H+ in the cytosol. Deoxyadenosine kinase (EC 2.7.1.76), encoded by WP_010133936.1.

Folate biosynthesis
- Dihydroneopterin -> Glycolaldehyde + 2 Amino 4 hydroxy 6 hydroxymethyl 7 8 dihydropteridine in the cytosol. Dihydroneopterin aldolase, encoded by WP_010134882.1 or WP_010136978.1.

UTP/CTP de novo Synthesis
- (S)-Dihydroorotate + Menaquinone 6 <-> Orotate + Menaquinol 6 in the cytosol. DHORD3 (EC 1.3.3.1), encoded by WP_010136014.1.

Polyprenyl Metabolism
- Farnesyl diphosphate + 7 Isopentenyl diphosphate -> 7 Diphosphate + All trans Decaprenyl diphosphate in the cytosol. Decaprenyl synthase (EC 2.5.1.91), encoded by WP_010134382.1.
- Isopentenyl diphosphate + All trans Decaprenyl diphosphate -> Diphosphate + Undecaprenyl diphosphate in the cytosol. Undecaprenyl-diphosphate synthase, encoded by WP_010134382.1.

Fatty acid activation
- ATP + Coenzyme A + Hexadecanoate (n-C16:0) -> AMP + Palmitoyl-CoA (n-C16:0CoA) + Diphosphate in the cytosol. Fatty acid  CoA ligase  hexadecanoate (EC 6.2.1.3), encoded by WP_029489269.1.

Photosynthesis
- H+ + Nicotinamide adenine dinucleotide phosphate + 2 Reduced ferredoxin <-> Nicotinamide adenine dinucleotide phosphate - reduced + 2 Oxidized ferredoxin in the cytosol. Ferredoxin---NADP+ reductase (EC 1.18.1.2), no gene assigned.

Glycine, serine and threonine metabolism
- Glycine + H+ + Lipoylprotein -> CO2 + S Aminomethyldihydrolipoylprotein in the cytosol. Glycine-cleavage complex (EC 1.4.4.2), no gene assigned.

One carbon pool by folate
- 5,6,7,8-Tetrahydrofolate + S Aminomethyldihydrolipoylprotein -> 5,10-Methylenetetrahydrofolate + Ammonium + Dihydrolipolprotein in the cytosol. Glycine cleavage complex (EC 2.1.2.10), encoded by WP_010136770.1 or (WP_010135467.1 and WP_010136770.1).

Galactose metabolism
- H2O + Tryptophanyl-beta-D-glucuronide -> D-Glucuronate + H+ + L-Tryptophan in the cytosol. Beta-glucuronidase (tryptophanyl), encoded by WP_083823622.1.
- L-Tryptophan + UDP-D-glucuronate <-> UDP + Tryptophanyl-beta-D-glucuronide in the cytosol. Glucuronosyltransferase (tryptophanyl), no gene assigned.

Glucan Metabolism
- 3 H2O + Beta-1,3/1,4-glucan (Barley, n=4, Glc beta1->3,4 Glc) -> 4 D-Glucose in the cytosol. Glucan hydrolysis by beta-1,4- and beta-1,3 glucosidase, encoded by WP_010134470.1 or WP_010135132.1 or WP_010136354.1.
- 5 H2O + Beta-1,3/1,4-glucan (Barley, n=6, Glc beta1->3,4 Glc) -> 6 D-Glucose in the cytosol. Glucan hydrolysis by beta-1,4- and beta-1,3 glucosidase, encoded by WP_010134470.1 or WP_010135132.1 or WP_010136354.1.

Glyoxylate Metabolism
- ATP + (R)-Glycerate -> 3-Phospho-D-glycerate + ADP + H+ in the cytosol. Glycerate kinase (EC 2.7.1.31), encoded by WP_010134126.1.

Glycogen Metabolism
- 1124 H2O + Glycogen (n=1500 repeat units) (glc alpha 1,4/6 glc) -> 750 D-Glucose + 375 Maltose in the extracellular space. Glycogen hydrolysis by samylases, encoded by WP_010133871.1.

Glutathione metabolism
- 2 Reduced glutathione + Hydrogen peroxide -> Oxidized glutathione + 2 H2O in the cytosol. Glutathione peridoxase (EC 1.11.1.9), encoded by WP_010135396.1.
- Reduced glutathione + H2O -> Cys-Gly + L-Glutamate in the cytosol. Glutathione hydralase (periplasmic) (EC 3.4.19, 3.4.19.13), no gene assigned.

Terpenoid backbone biosynthesis
- Hydroxymethylglutaryl CoA -> Acetoacetate + Acetyl-CoA in the cytosol. Hydroxymethylglutaryl-CoA lyase (EC 4.1.3.4), encoded by WP_033194660.1.

Fatty acid synthesis
- Acetyl-CoA + 19 H+ + 7 Malonyl-CoA + 13 Nicotinamide adenine dinucleotide phosphate - reduced -> 7 CO2 + 8 Coenzyme A + 6 H2O + Hexadecenoate (n-C16:1) + 13 Nicotinamide adenine dinucleotide phosphate in the cytosol. B-ketoacyl synthetase (n-C16:1), encoded by WP_010135643.1 and WP_010136107.1.

Fatty acid elongation
- Acetyl-CoA + 20 H+ + 7 Malonyl-CoA + 14 Nicotinamide adenine dinucleotide phosphate - reduced -> 7 CO2 + 8 Coenzyme A + 6 H2O + Hexadecanoate (n-C16:0) + 14 Nicotinamide adenine dinucleotide phosphate in the cytosol. B-ketoacyl synthetase (palmitate, n-C16:0) (EC 2.3.1.85), encoded by WP_010135643.1 and WP_010136107.1.

Respiratory chain
- D-Lactate + Menaquinone 6 -> Pyruvate + Menaquinol 6 in the cytosol. LDH D1, encoded by WP_029489251.1.

Laminarine Metabolism
- H2O + Laminaribiose -> 2 D-Glucose in the cytosol. Laminaribiase, encoded by WP_010134470.1 or WP_010136354.1.
- 14 H2O + Laminarin (n=30 repeat units, beta -1,3 glc) -> 15 Laminaribiose in the extracellular space. Laminarinase (extracellular), encoded by WP_010135132.1.

Wood Ljungadhl Pathway
- H+ + 5,10-Methylenetetrahydrofolate + 2 Nicotinamide adenine dinucleotide - reduced + Ferredoxin (oxidized form 4:2) <-> 5-Methyltetrahydrofolate + 2 Nicotinamide adenine dinucleotide + Ferredoxin (reduced form 4:2) in the cytosol. 5,10-methylenetetrahydrofolate reductase (Ferredoxin) Electron bifurcating, no gene assigned.

Other
- H+ + Ammonia <-> Ammonium in the cytosol. Ammomnium proton dissociation, spontaneous (no gene).

Biomass and maintenance functions
- ATP + H2O -> ADP + H+ + Phosphate in the cytosol. Nucleoside-triphosphatase (ATP) (EC 3.6.4.9), encoded by WP_010133960.1 or WP_010134095.1 or WP_010135979.1.
- ATP + H2O -> ADP + H+ + Phosphate in the cytosol. ATP maintenance requirement (EC 3.6.1.15, 3.6.1.3, 3.6.1.5), spontaneous (no gene).

Nitrite metabolism
- Nitrate + Reduced thioredoxin -> H2O + Nitrite + Oxidized thioredoxin in the cytosol. NTRARz, encoded by WP_010134732.1.

Gluconeogenesis
- H+ + Pyruvate + Lipoamide -> CO2 + S-Acetyldihydrolipoamide in the cytosol. Pyruvate dehydrogenase (lipoamide) (EC 1.2.4.1), encoded by WP_010134504.1.
- Coenzyme A + S-Acetyldihydrolipoamide <-> Acetyl-CoA + Dihydrolipoamide in the cytosol. Pyruvate dehydrogenase (dihydrolipoamide) reversible (EC 2.3.1.12), no gene assigned.

Respiration
- ATP + Diphosphate -> ADP + Inorganic triphosphate in the cytosol. Polyphosphate kinase, encoded by WP_010134460.1.
- ATP + Phosphate -> ADP + Diphosphate in the cytosol. Polyphosphate kinase, encoded by WP_010134460.1.

Vitamin B6 metabolism
- O2 + Pyridoxine -> Hydrogen peroxide + Pyridoxal in the cytosol. Pyridoxine oxidase (EC 1.4.3.5), encoded by WP_010136645.1.

Pyridoxine Metabolism
- 2 Hydrogen peroxide + Pyridoxamine -> 2 H2O + Ammonium + 0.5 O2 + Pyridoxal in the cytosol. Pyridoxal oxidase (EC 1.4.3.5), encoded by WP_010136645.1.

Fructose and mannose metabolism
- Nicotinamide adenine dinucleotide + D-Sorbitol -> D-Fructose + H+ + Nicotinamide adenine dinucleotide - reduced in the cytosol. D sorbitol dehydrogenase  D fructose producing (EC 1.1.1.15), encoded by WP_010133971.1.

Secondary transporters
- H+ [extracellular space] + D-Sorbitol [extracellular space] -> H+ [cytosol] + D-Sorbitol [cytosol]. D sorbitol transport in via proton symport, no gene assigned.

Glycogen and sucrose metabolism
- D-Fructose 6-phosphate + UDPglucose -> H+ + Sucrose 6-phosphate + UDP in the cytosol. Sucrose phosphate synthase (EC 2.4.1.14), encoded by WP_010137039.1.
- H2O + Sucrose 6-phosphate -> Phosphate + Sucrose in the cytosol. Sucrose-phosphate phosphatase (EC 3.1.3.24), encoded by WP_010135404.1.

Alanine, aspartate and glutamate metabolism
- Pyruvate + L-Serine <-> L-Alanine + Hydroxypyruvate in the cytosol. Serine-pyruvate aminotransferase (EC 2.6.1.51), no gene assigned.

Oxidoreduction of electron transfer metabolites
- H+ + Nicotinamide adenine dinucleotide phosphate - reduced + Succinyl-CoA <-> Coenzyme A + Nicotinamide adenine dinucleotide phosphate + Succinic semialdehyde in the cytosol. Succinyl-coA reductase (NADPH) (EC 1.2.1.76), encoded by WP_010134990.1.

SUCC transport
- ATP [cytosol] + H2O [cytosol] + Succinate [extracellular space] -> ADP [cytosol] + H+ [cytosol] + Phosphate [cytosol] + Succinate [cytosol]. Succinate transport via ABC system, encoded by WP_010136150.1.

Sulfur metabolism
- 3 Menaquinol 8 [cytosol] + 2 H+ [periplasm] + Sulfite [periplasm] -> 3 Menaquinone 8 [cytosol] + 3 H2O [periplasm] + Hydrogen sulfide [periplasm]. Sulfite reductase (menaquinol) periplasmic, no gene assigned.
- 2 Reduced glutathione + Thiosulfate <-> Oxidized glutathione + Hydrogen sulfide + Sulfite in the cytosol. Thiosulfate Reductase (EC 2.8.1.3), no gene assigned.

Lipopolysaccharide biosynthesis
- DTDP-L-rhamnose + Nicotinamide adenine dinucleotide phosphate <-> DTDP-4-dehydro-6-deoxy-L-mannose + H+ + Nicotinamide adenine dinucleotide phosphate - reduced in the cytosol. DTDP-4-dehydrorhamnose reductase (EC 1.1.1.133), encoded by WP_010137045.1.

Cofactor and Prosthetic Group Metabolism
- Hydrogen peroxide + Reduced thioredoxin -> 2 H2O + Oxidized thioredoxin in the cytosol. Hydrogen peroxide reductase (thioredoxin) (EC 1.11.1.16), encoded by (WP_010135373.1 and WP_010136232.1) or (WP_010135373.1 and WP_010136985.1).

Glycine, serine, alanine, and threonine metabolism
- L-Allo-threonine -> Acetaldehyde + Glycine in the cytosol. L-allo-Threonine Aldolase (EC 4.1.2.5), encoded by WP_010135221.1.
- L-Threonine -> Acetaldehyde + Glycine in the cytosol. Threonine aldolase (EC 4.1.2.5), encoded by WP_010135221.1.

Aminosugar metabolism
- H2O + UDP-N-acetyl-D-glucosamine -> N-Acetyl-D-mannosamine + H+ + UDP in the cytosol. UDP-N-acetyl-D-glucosamine 2-epimerase (Hydrolysis) (EC 5.1.3.7), encoded by WP_010134067.1.